A KEGG organism pathway
Organism: Exiguobacterium alkaliphilum (Prokaryotes > Bacteria > Bacilli > Exiguobacterium)
Genes are placed on KEGG's reference pathway by orthology. The organism may not use every step.

Interactions and regulation (reference wiring, genes placed by orthology)
  Key: -> activation, -| inhibition, => induced expression, =| repressed expression, --- binding, -+- dissociation, ..> indirect effect, -/- lost interaction, ... state change.
  beta-Lactam antibiotics -| KB235_10285 [mrcA]; KB235_06965 [pbp1b]; KB235_08535 [abcA]
  beta-Lactam antibiotics -> KB235_11755 [oppA] group (KB235_11755 [oppA], KB235_11770 [oppA], KB235_11775 [oppA], KB235_14125 [oppA], KB235_11750 [oppB], KB235_11745 [oppC], KB235_11740 [oppD], KB235_11735 [oppF]) (indirect effect)
  KB235_11755 [oppA] group -> KB235_03525 [nagZ] (indirect effect)

Genes
  KB235_03525: glycoside hydrolase family 3 C-terminal domain-containing protein [K01207; EC 3.2.1.52]
  KB235_11755: peptide ABC transporter substrate-binding protein [K15580]
  KB235_11770: peptide ABC transporter substrate-binding protein [K15580]
  KB235_11775: peptide ABC transporter substrate-binding protein [K15580]
  KB235_14125: peptide ABC transporter substrate-binding protein [K15580]
  KB235_11750: ABC transporter permease [K15581]
  KB235_11745: ABC transporter permease [K15582]
  KB235_11740: ABC transporter ATP-binding protein [K15583]
  KB235_11735: ATP-binding cassette domain-containing protein [K10823]
  KB235_08535: ABC transporter ATP-binding protein [K18104; EC 7.6.2.2]
  KB235_10285: penicillin-binding protein [K05366; EC 2.4.99.28, 3.4.16.4]
  KB235_06965: penicillin-binding protein [K03693]

Name of this pathway: beta-Lactam resistance - Exiguobacterium alkaliphilum
KEGG pathway eap01501
Class: Human Diseases > Drug resistance: antimicrobial

The beta-lactam antibiotics are the most widely used group of antibiotics, which exert their effect by interfering with the structural crosslinking of peptidoglycans in bacterial cell walls. Over the past decades, a rapid increase in the number of beta-lactam-resistant clinical isolates is observed. Bacterial resistance to beta-lactam antibiotics can be achieved by any of the following strategies: producing inactivating enzymes called beta-lactamases, altering the beta-lactam targets of penicillin-binding proteins (PBPs), reducing transport of beta-lactams into the periplasmic space via changes in porins, and using the mechanisms for exclusion of beta-lactams by way of efflux pumps. Resistance may result from intrinsic properties of organisms, through gene mutations, and through plasmid- and transposon-specified genes.
